Organism: Salinisphaera shabanensis E1L3A. Proteins placed by automatic annotation (unreviewed entries).

Sub-pathway: pyridoxal 5'-phosphate from pyridoxine 5'-phosphate
Step 1 of 1: pyridoxal 5'-phosphate synthase (EC 1.4.3.5). Genes: pdxH (SSPSH_002253, U2ELF1)
  pyridoxine 5'-phosphate + O2 = pyridoxal 5'-phosphate + H2O2 [RHEA:15149]
  pyridoxamine 5'-phosphate + O2 + H2O = pyridoxal 5'-phosphate + H2O2 + NH4(+) [RHEA:15817]

Pathway: pyridoxal 5'-phosphate salvage (cofactor metabolism) in Salinisphaera shabanensis E1L3A.
